Bacillus sp. A1
===============

Carbohydrate-active enzymes of this genome, by CAZy family (locus or protein name [GenBank protein]).
Taxonomy ID: 228104
Lineage: cellular organisms; Bacteria; Bacillati; Bacillota; Bacilli; Caryophanales; Bacillaceae; Bacillus; unclassified Bacillus (in: firmicutes)
Glycoside Hydrolases (GH) in 46 proteins; GlycosylTransferases (GT) in 42 proteins; Polysaccharide Lyases (PL) in 3 proteins; Carbohydrate Esterases (CE) in 9 proteins; Auxiliary Activitys (AA) in 1 proteins; Carbohydrate-Binding Modules (CBM) in 21 proteins

GH1
  U2H13_19250 [XHH05407.1]
  U2H13_06405 (LacG) [XHH06672.1]
  U2H13_10215 (BglA) [XHH03759.1]
  U2H13_01860 [XHH05868.1]
  U2H13_18990 [XHH05359.1]
GH3
  U2H13_01160 [XHH05742.1]
GH4
  U2H13_14355 (MelA) [XHH04518.1]
  U2H13_04260 (GlvA) [XHH06294.1]
  U2H13_18915 (LicH) [XHH05345.1]
GH5+CBM3
  U2H13_09580 [XHH07274.1]
GH11
  U2H13_17920 (XynA) [XHH05157.1]
GH13
  U2H13_04075 (TreC) [XHH06259.1]
  U2H13_16905 [XHH04964.1]
  U2H13_01615 [XHH05822.1]
  U2H13_14965 [XHH04604.1]
GH13+CBM26
  U2H13_01705 [XHH05839.1]
GH16
  U2H13_19135 [XHH05386.1]
GH23
  U2H13_09960 [XHH03712.1]
  U2H13_06045 [XHH06608.1]
GH26
  U2H13_19005 [XHH05362.1]
GH30
  U2H13_09600 [XHH07278.1]
  U2H13_10210 [XHH03758.1]
GH32
  U2H13_16880 [XHH04959.1]
  U2H13_19900 [XHH05522.1]
  U2H13_18655 [XHH05298.1]
GH43
  U2H13_13665 [XHH04388.1]
  U2H13_19275 [XHH05412.1]
GH43+CBM6
  U2H13_09605 [XHH07390.1]
GH43+CBM91
  U2H13_09180 (XynB) [XHH07198.1]
GH46
  U2H13_15685 (CsN) [XHH04739.1]
GH51
  U2H13_13620 [XHH04380.1]
  U2H13_13515 [XHH04361.1]
GH53
  U2H13_06375 [XHH06667.1]
GH65
  U2H13_16910 [XHH04965.1]
GH68
  U2H13_19895 [XHH05521.1]
GH73
  U2H13_14835 [XHH04585.1]
  U2H13_16690 [XHH04924.1]
  U2H13_17495 [XHH05075.1]
GH126
  U2H13_02305 [XHH05952.1]
GH171
  U2H13_01155 [XHH05741.1]
GHnc
  U2H13_01415 [XHH05784.1]
  U2H13_04275 [XHH06297.1]
  U2H13_06695 [XHH06726.1]
GT1
  U2H13_03080 [XHH06082.1]
  U2H13_10120 [XHH03742.1]
  U2H13_06470 [XHH06683.1]
GT2
  U2H13_04425 [XHH06326.1]
  U2H13_18595 [XHH05286.1]
  U2H13_16535 [XHH04896.1]
  U2H13_16560 [XHH04901.1]
  U2H13_17520 [XHH05080.1]
  U2H13_18625 [XHH05292.1]
  U2H13_01370 [XHH05778.1]
  U2H13_10335 [XHH03781.1]
  U2H13_06810 [XHH06748.1]
  U2H13_06945 [XHH06772.1]
  U2H13_17395 [XHH05055.1]
  U2H13_03855 [XHH06219.1]
  U2H13_02320 [XHH05954.1]
  U2H13_03890 [XHH06226.1]
  U2H13_16545 [XHH04898.1]
GT4
  U2H13_19825 [XHH05508.1]
  U2H13_17475 [XHH05071.1]
  U2H13_16565 [XHH04902.1]
  U2H13_17390 [XHH05054.1]
  U2H13_10930 (BshA) [XHH03883.1]
  U2H13_19840 [XHH05511.1]
  U2H13_16555 [XHH04900.1]
  U2H13_17415 [XHH05059.1]
GT8
  U2H13_18860 [XHH05335.1]
GT26
  U2H13_17485 [XHH05073.1]
GT28
  U2H13_10640 [XHH03830.1]
  U2H13_08000 (MurG) [XHH06974.1]
GT51
  U2H13_10860 [XHH03869.1]
  U2H13_18335 [XHH05239.1]
  U2H13_05345 [XHH06478.1]
  U2H13_15085 [XHH04628.1]
GT119
  U2H13_18710 [XHH05309.1]
  U2H13_07995 (SpovE) [XHH06973.1]
  U2H13_07815 [XHH06938.1]
  U2H13_17875 (FtsW) [XHH05149.1]
GT122
  U2H13_16550 [XHH04899.1]
GTnc
  U2H13_03850 [XHH06218.1]
  U2H13_03860 [XHH06220.1]
  U2H13_18565 [XHH05281.1]
PL1
  U2H13_19235 [XHH05404.1]
  U2H13_03940 [XHH06234.1]
PL9
  U2H13_17240 [XHH05025.1]
CE4
  U2H13_04180 (PdaA) [XHH06280.1]
  U2H13_00945 (PdaB) [XHH05718.1]
  U2H13_08730 [XHH07116.1]
  U2H13_12665 [XHH04205.1]
  U2H13_05060 [XHH06426.1]
CE7
  U2H13_01775 (CaH) [XHH05852.1]
CE9
  U2H13_17105 (NagA) [XHH05000.1]
CE14
  U2H13_10935 (Bshb1) [XHH03884.1]
CEnc
  U2H13_12685 [XHH04208.1]
AA10
  U2H13_09300 [XHH07219.1]
CBM16+CBM16
  U2H13_19230 [XHH05403.1]
CBM34+GH13
  U2H13_16935 [XHH04970.1]
CBM50
  U2H13_06700 [XHH06727.1]
  U2H13_01035 [XHH05727.1]
  U2H13_13150 (SafA) [XHH04296.1]
  U2H13_16655 [XHH07464.1]
  U2H13_13290 [XHH04323.1]
  U2H13_06765 [XHH06739.1]
  U2H13_06560 [XHH06701.1]
  U2H13_07370 [XHH07376.1]
  U2H13_11205 [XHH03938.1]
CBM50+CBM50
  U2H13_09990 [XHH03717.1]
  U2H13_04955 [XHH06405.1]
CBM50+CBM50+CBM50+CBM50
  U2H13_10115 [XHH03741.1]
CBM50+CBM50+CBM50+CBM50+CBM50
  U2H13_04930 [XHH06401.1]
CBM50+CBM50+GH18
  U2H13_06995 [XHH06782.1]
  U2H13_00115 [XHH07309.1]